Organism: Slackia isoflavoniconvertens. Proteins placed by automatic annotation (unreviewed entries).

Sub-pathway: 4-amino-2-methyl-5-diphosphomethylpyrimidine from 5-amino-1-(5-phospho-D-ribosyl)imidazole
Step 2 of 3: hydroxymethylpyrimidine kinase (EC 2.7.1.49); phosphooxymethylpyrimidine kinase (EC 2.7.4.7). Genes: thiD (DMP05_00830, A0A3N0ILL2)
  4-amino-5-hydroxymethyl-2-methylpyrimidine + ATP = 4-amino-2-methyl-5-(phosphooxymethyl)pyrimidine + ADP + H(+) [RHEA:23096]
  4-amino-2-methyl-5-(phosphooxymethyl)pyrimidine + ATP = 4-amino-2-methyl-5-(diphosphooxymethyl)pyrimidine + ADP [RHEA:19893]

Sub-pathway: 4-methyl-5-(2-phosphoethyl)-thiazole from 5-(2-hydroxyethyl)-4-methylthiazole
Step 1 of 1: hydroxyethylthiazole kinase (EC 2.7.1.50). Genes: thiM (DMP05_00820, A0A3N0IKH1)
  5-(2-hydroxyethyl)-4-methylthiazole + ATP = 4-methyl-5-(2-phosphooxyethyl)-thiazole + ADP + H(+) [RHEA:24212]

Sub-pathway: thiamine phosphate from 4-amino-2-methyl-5-diphosphomethylpyrimidine and 4-methyl-5-(2-phosphoethyl)-thiazole
Step 1 of 1: thiamine phosphate synthase (EC 2.5.1.3). Genes: thiE (DMP05_00825, A0A3N0IKN1)
  4-methyl-5-(2-phosphooxyethyl)-thiazole + 4-amino-2-methyl-5-(diphosphooxymethyl)pyrimidine + H(+) = thiamine phosphate + diphosphate [RHEA:22328]
  2-[(2R,5Z)-2-carboxy-4-methylthiazol-5(2H)-ylidene]ethyl phosphate + 4-amino-2-methyl-5-(diphosphooxymethyl)pyrimidine + 2 H(+) = thiamine phosphate + CO2 + diphosphate [RHEA:47844]
  2-(2-carboxy-4-methylthiazol-5-yl)ethyl phosphate + 4-amino-2-methyl-5-(diphosphooxymethyl)pyrimidine + 2 H(+) = thiamine phosphate + CO2 + diphosphate [RHEA:47848]

Not placed at a step:
Member: tRNA uracil 4-sulfurtransferase (EC 2.8.1.4). Genes: thiI (DMP05_01075, A0A3N0IKG7)
  [ThiI sulfur-carrier protein]-S-sulfanyl-L-cysteine + a uridine in tRNA + 2 reduced [2Fe-2S]-[ferredoxin] + ATP + H(+) = [ThiI sulfur-carrier protein]-L-cysteine + a 4-thiouridine in tRNA + 2 oxidized [2Fe-2S]-[ferredoxin] + AMP + diphosphate [RHEA:24176]
  [ThiS sulfur-carrier protein]-C-terminal Gly-Gly-AMP + S-sulfanyl-L-cysteinyl-[cysteine desulfurase] + AH2 = [ThiS sulfur-carrier protein]-C-terminal-Gly-aminoethanethioate + L-cysteinyl-[cysteine desulfurase] + A + AMP + 2 H(+) [RHEA:43340]
Member: phosphomethylpyrimidine synthase (EC 4.1.99.17). Genes: thiC (DMP05_07255, A0A3N0IBX3)
  5-amino-1-(5-phospho-beta-D-ribosyl)imidazole + S-adenosyl-L-methionine = 4-amino-2-methyl-5-(phosphooxymethyl)pyrimidine + CO + 5'-deoxyadenosine + formate + L-methionine + 3 H(+) [RHEA:24840]

Pathway: thiamine diphosphate biosynthesis (cofactor biosynthesis) in Slackia isoflavoniconvertens.
